(R)-pantothenate biosynthesis in Mesorhizobium helmanticense

Class: Cofactor biosynthesis. Proteins placed by automatic annotation (unreviewed entries).

Sub-pathway: (R)-pantoate from 3-methyl-2-oxobutanoate
Step 1 of 2: 3-methyl-2-oxobutanoate hydroxymethyltransferase (EC 2.1.2.11). Genes: panB (C9427_31240, A0A2T4ILP7), panB (C9427_04045, A0A2T4J1U1)
  (6R)-5,10-methylene-5,6,7,8-tetrahydrofolate + 3-methyl-2-oxobutanoate + H2O = 2-dehydropantoate + (6S)-5,6,7,8-tetrahydrofolate [RHEA:11824]
Step 2 of 2: 2-dehydropantoate 2-reductase (EC 1.1.1.169). Genes: C9427_16115 (A0A2T4IVD2), C9427_09665 (A0A2T4IYJ7), C9427_06200 (A0A2T4J0C5)
  (R)-pantoate + NADP(+) = 2-dehydropantoate + NADPH + H(+) [RHEA:16233]

Sub-pathway: beta-alanine from L-aspartate
Step 1 of 1: aspartate 1-decarboxylase (EC 4.1.1.11). Genes: panD (C9427_31295, A0A2T4ILN0)
  L-aspartate + H(+) = beta-alanine + CO2 [RHEA:19497]

Sub-pathway: (R)-pantothenate from (R)-pantoate and beta-alanine
Step 1 of 1: pantoate--beta-alanine ligase (AMP-forming) (EC 6.3.2.1). Genes: panC (C9427_04050, A0A2T4J1T3)
  (R)-pantoate + beta-alanine + ATP = (R)-pantothenate + AMP + diphosphate + H(+) [RHEA:10912]
